# Carbon fixation pathways in prokaryotes - Methanocella arvoryzae
KEGG pathway rci00720
Organism: Methanocella arvoryzae (Prokaryotes > Archaea > Methanobacteriota > Methanocella)
Derived from the reference map by orthology, which does not show that the pathway is active here.
Class: Metabolism > Energy metabolism

Carbon fixation is an important pathway for autotrophs living in various environments. Plants and cyanobacteria fix CO2 as organic compounds using solar energy mainly by the reductive pentose phosphate cycle (also called Calvin cycle, Calvin-Benson cycle, or Calvin-Benson-Bassham cycle). There are, at least, five additional carbon fixation pathways known to exist in autotrophic bacteria and archaea, which differ in reducing compounds, energy source, and oxygen sensitivity of enzymes. (i) The reductive citric acid cycle (Arnon-Buchanan cycle) is found in microaerophiles and anaerobes, such as green sulfur bacteria. In one complete turn of this cycle, four molecules of CO2 are fixed by the enzymes that are sensitive to oxygen, resulting in the production of one molecule of oxaloacetate, which is itself an intermediate of the cycle. (ii) The reductive acetyl-CoA pathway (Wood-Ljungdahl pathway) is found in strictly anaerobic bacteria and archaea (Proteobacteria, Planctomycetes, Spirochaetes, and Euryarchaeota), some of which are methane-forming. A bifunctional enzyme, carbon monoxide dehydrogenase/acetyl-CoA synthase, catalyzes the reactions from CO2 to CO and from CO2 to a methyl group, and then to generate acetyl-CoA. (iii) The 3-hydroxypropionate bicycle is found in some green non-sulphur bacteria of the family Chloroflexaceae. In one complete turn of this bicycle, three molecules of bicarbonate are converted into one molecule of pyruvate. In addition, this bicycle provides the secondary benefit of useful intermediates for biosynthesis: acetyl-CoA, glyoxylate, and succinyl-CoA. (iv) The hydroxypropionate-hydroxybutyrate cycle is found in aerobic Crenarchaeota, Acidianus, Metallosphaera, and Sulfolobales. Some of the intermediates and the carboxylation reactions are the same as in the 3-hydroxypropionate bicycle. One complete turn of this cycle generates two molecules of acetyl-CoA, one of which is reutilized in the the cycle and the other is removed for cell material biosynthesis. (v) The dicarboxylate-hydroxybutyrate cycle was named after its intermediates: succinate (a kind of dicarboxylate) and hydroxybutyrate. This cycle has been found only in Ignicoccus hospitals, a strictly anaerobic hyperthermophilic archaea. Recent genome study suggests that this cycle may exist in Desulfurococcales (to which Ignicoccus belongs) and Thermoproteales (a taxon close to the origin of archaea). The first half of the cycle, from acetyl-CoA to succinate-CoA, corresponds to the reductive citric acid cycle and the latter half of the cycle, from succinate-CoA to two molecules of acetyl-CoA, corresponds to the hydroxypropionate-hydroxybutyrate cycle.

## Reactions
- Fumarate <=> (S)-Malate. (S)-Malate <=> Fumarate + H2O (R01082, EC 4.2.1.2). Catalysed by fumarate hydratase subunit alpha: fumA (RCIX2057); fumarate hydratase subunit beta: fumB (RCIX2056).
- Acetoacetyl-CoA => Acetyl-CoA. 2 Acetyl-CoA <=> CoA + Acetoacetyl-CoA (R00238, EC 2.3.1.9). Catalysed by acetyl-CoA C-acetyltransferase: paaJ (RCIX150).
- Acetyl-CoA => Pyruvate. 2 Reduced ferredoxin + Acetyl-CoA + CO2 + 2 H+ <=> 2 Oxidized ferredoxin + Pyruvate + CoA (R01196, EC 1.2.7.1). Catalysed by pyruvate ferredoxin oxidoreductase alpha subunit: porA-1 (RCIX489), porA-2 (RRC107); pyruvate ferredoxin oxidoreductase beta subunit: porB-1 (RCIX490), porB-2 (RRC106); pyruvate ferredoxin oxidoreductase delta subunit: porD-1 (RCIX488), porD-2 (RRC110); pyruvate ferredoxin oxidoreductase gamma subunit: porC-2 (RRC109), porC-1 (RCIX486).
- Pyruvate => Phosphoenolpyruvate. ATP + Pyruvate + H2O <=> AMP + Phosphoenolpyruvate + Orthophosphate (R00199, EC 2.7.9.2). Catalysed by pyruvate, water dikinase: ppsA-2 (RCIX1540).
- Pyruvate => Oxaloacetate. ATP + Pyruvate + HCO3- <=> ADP + Orthophosphate + Oxaloacetate (R00344, EC 6.4.1.1). Catalysed by pyruvate carboxylase subunit A: pycA (RCIX750); pyruvate carboxylase subunit B: pycB (RCIX749).
- CO + 5-Methyltetrahydrofolate => Acetyl-CoA + Tetrahydrofolate. Tetrahydrofolate + Acetyl-CoA <=> 5-Methyltetrahydrofolate + CoA + CO (R10243, EC 2.1.1.258, 2.3.1.169). Catalysed by acetyl-CoA decarbonylase/synthase, CODH/ACS complex subunit delta: cdhD (LRC461); acetyl-CoA decarbonylase/synthase, CODH/ACS complex subunit gamma: cdhE (LRC463).
- Fumarate <=> Succinate. Fumarate + Coenzyme M + Coenzyme B <=> Succinate + Coenzyme M 7-mercaptoheptanoylthreonine-phosphate heterodisulfide (R10660, EC 1.3.4.1). Catalysed by fumarate reductase (CoM/CoB) subunit B: RCIX1755, LRC216, LRC333, RCIX780.
- Acetate => Acetyl-CoA. ATP + Acetate + CoA <=> AMP + Diphosphate + Acetyl-CoA (R00235, EC 6.2.1.1). Catalysed by acetyl-CoA synthetase: acs-1 (RCIX1692), acs-2 (RRC211).

## Compounds on the reference map, across all species
CO2; Pyruvate; Acetyl-CoA; 2-Oxoglutarate; Acetate; Oxaloacetate; Succinate; Glyoxylate; Formate; Phosphoenolpyruvate; Malonyl-CoA; Succinyl-CoA; Propanoyl-CoA; Tetrahydrofolate; Fumarate; 5,10-Methylenetetrahydrofolate; (S)-Malate; Citrate; 3-Oxopropanoate; Acetyl phosphate; Succinate semialdehyde; 10-Formyltetrahydrofolate; CO; HCO3-; Isocitrate; Acetoacetyl-CoA; cis-Aconitate; 5-Methyltetrahydrofolate; 5,10-Methenyltetrahydrofolate; (3S)-Citryl-CoA; (S)-Methylmalonyl-CoA; Crotonoyl-CoA; Propenoyl-CoA; 4-Hydroxybutanoic acid; (3S)-Citramalyl-CoA; 3-Hydroxypropanoate; (S)-3-Hydroxybutanoyl-CoA; (R)-Methylmalonyl-CoA; L-Malyl-CoA; 3-Hydroxypropionyl-CoA; L-erythro-3-Methylmalyl-CoA; 2-Methylfumaryl-CoA; 4-Hydroxybutyryl-CoA; 3-Methylfumaryl-CoA

## Related pathways
- Carbon fixation by Calvin cycle
